Organism: Cucumis sativus
Source: MapMan bin assignment (MapMan store resource 536)

Genes assigned to this bin (1):
- csav3_4g007850

MapMan bin: Cell wall organisation > pectin > modification and degradation > pectin lyase
Identifier: 21.3.5.3
Parent bin: Cell wall organisation > pectin > modification and degradation
